L-serine biosynthesis in Nocardia ignorata

Class: Amino-acid biosynthesis. Proteins placed by automatic annotation (unreviewed entries).

Sub-pathway: L-serine from 3-phospho-D-glycerate
Step 1 of 3: phosphoglycerate dehydrogenase (EC 1.1.1.95); 2-oxoglutarate reductase (EC 1.1.1.399). Genes: DFR75_103298 (A0A4R6PKJ9), DFR75_101918 (A0A4R6PU89)
  (2R)-3-phosphoglycerate + NAD(+) = 3-phosphooxypyruvate + NADH + H(+) [RHEA:12641]
  (R)-2-hydroxyglutarate + NAD(+) = 2-oxoglutarate + NADH + H(+) [RHEA:49612]
Step 2 of 3: phosphoserine transaminase (EC 2.6.1.52). Genes: serC (DFR75_102319, A0A4R6PM80)
  O-phospho-L-serine + 2-oxoglutarate = 3-phosphooxypyruvate + L-glutamate [RHEA:14329]
  4-(phosphooxy)-L-threonine + 2-oxoglutarate = (R)-3-hydroxy-2-oxo-4-phosphooxybutanoate + L-glutamate [RHEA:16573]
Step 3 of 3: phosphoserine phosphatase (EC 3.1.3.3). Genes: DFR75_1011031 (A0A4R6PWT8)
  O-phospho-D-serine + H2O = D-serine + phosphate [RHEA:24873]
  O-phospho-L-serine + H2O = L-serine + phosphate [RHEA:21208]
